LPS lipid A biosynthesis in Nocardioides ginsengisegetis

Class: Bacterial outer membrane biogenesis. Proteins placed by automatic annotation (unreviewed entries).

Member: UDP-N-acetylglucosamine diphosphorylase (EC 2.7.7.23); glucosamine-1-phosphate N-acetyltransferase (EC 2.3.1.157). Genes: glmU (FB382_002961, A0A7W3J1N8)
  N-acetyl-alpha-D-glucosamine 1-phosphate + UTP + H(+) = UDP-N-acetyl-alpha-D-glucosamine + diphosphate [RHEA:13509]
  alpha-D-glucosamine 1-phosphate + acetyl-CoA = N-acetyl-alpha-D-glucosamine 1-phosphate + CoA + H(+) [RHEA:13725]
